# Photosynthesis > calvin cycle > triosephosphate isomerase

Organism: Arabidopsis thaliana
Source: MapMan bin assignment (Mercator4 X4, Ensembl Plants 39)

Genes assigned to this bin (1):
- TIM (triosephosphate isomerase)

Identifier: 1.2.4
Parent bin: Photosynthesis > calvin cycle
